[NiFe] hydrogenase maturation in Paraburkholderia bryophila

Class: Protein modification. Proteins placed by automatic annotation (unreviewed entries).

Member. Genes: GGD40_000219 (A0A7Y9WH11)
  C-terminal L-cysteinyl-[HypE protein] + carbamoyl phosphate + ATP + H2O = C-terminal S-carboxamide-L-cysteinyl-[HypE protein] + AMP + phosphate + diphosphate + H(+) [RHEA:55636]
